Organism: Brassica napus. Proteins placed by automatic annotation (unreviewed entries).

Member: UDP-glucose 4-epimerase (EC 5.1.3.2). Genes: BnaC09g12180D (GSBRNA2T00000108001, A0A078F9C5), BnaA08g24600D (GSBRNA2T00015236001, A0A078G3M4), BnaC08g15730D (GSBRNA2T00047440001, A0A078H348), BnaC09g26030D (GSBRNA2T00071866001, A0A078HSN7), BnaCnng14830D (GSBRNA2T00087209001, A0A078IBY2), BnaA01g13540D (GSBRNA2T00087819001, A0A078ICM7), BnaA09g12250D (GSBRNA2T00088319001, A0A078ID75), BnaA09g10850D (GSBRNA2T00092555001, A0A078IJE5), BnaC07g38610D (GSBRNA2T00096686001, A0A078IKA6), BnaA06g38100D (GSBRNA2T00081997001, A0A078JRE8)
  UDP-alpha-D-glucose = UDP-alpha-D-galactose [RHEA:22168]

Pathway: galactose metabolism (carbohydrate metabolism) in Brassica napus.
